Pathway: Peptidoglycan biosynthesis - Acinetobacter defluvii
KEGG pathway adv00550
Organism: Acinetobacter defluvii (Prokaryotes > Bacteria > other Gammaproteobacteria > Acinetobacter)
The steps and any description are KEGG's general ones. This genome's genes are matched to them by orthology.
Class: Metabolism > Glycan biosynthesis and metabolism

Peptidoglycan is a macromolecule made of long aminosugar strands cross-linked by short peptides. It forms the cell wall in bacteria surrounding the cytoplasmic membrane. The glycan strands are typically comprised of repeating N-acetylglucosamine (GlcNAc) and N-acetylmuramic acid (MurNAc) disaccharides. Each MurNAc is linked to a peptide of three to five amino acid residues. Disaccharide subunits are first assembled on the cytoplasmic side of the bacterial membrane on a polyisoprenoid anchor (lipid I and II). Polymerization of disaccharide subunits by transglycosylases and cross-linking of glycan strands by transpeptidases occur on the other side of the membrane. Bacterial cell wall biosynthesis inhibitors form a major class of antibiotics.

Reactions:
* UDP-N-acetyl-alpha-D-glucosamine => UDP-N-acetyl-3-(1-carboxyvinyl)-D-glucosamine. Phosphoenolpyruvate + UDP-N-acetyl-alpha-D-glucosamine <=> UDP-N-acetyl-3-(1-carboxyvinyl)-D-glucosamine + Orthophosphate (R00660, EC 2.5.1.7). Catalysed by UDP-N-acetylglucosamine 1-carboxyvinyltransferase: murA (DJ533_05980).
* UDP-N-acetyl-3-(1-carboxyvinyl)-D-glucosamine => UDP-N-acetylmuramate. UDP-N-acetylmuramate + NAD+ <=> UDP-N-acetyl-3-(1-carboxyvinyl)-D-glucosamine + NADH + H+ (R03191, EC 1.3.1.98). Catalysed by UDP-N-acetylmuramate dehydrogenase: murB (DJ533_10185).
* UDP-N-acetylmuramate => UDP-N-acetylmuramoyl-L-alanine. ATP + UDP-N-acetylmuramate + L-Alanine <=> ADP + Orthophosphate + UDP-N-acetylmuramoyl-L-alanine (R03193, EC 6.3.2.8). Catalysed by UDP-N-acetylmuramate--alanine ligase: murC (DJ533_03010).
* UDP-N-acetylmuramoyl-L-alanine => UDP-N-acetylmuramoyl-L-alanyl-D-glutamate. ATP + UDP-N-acetylmuramoyl-L-alanine + D-Glutamate <=> ADP + Orthophosphate + UDP-N-acetylmuramoyl-L-alanyl-D-glutamate (R02783, EC 6.3.2.9). Catalysed by UDP-N-acetylmuramoylalanine--D-glutamate ligase: DJ533_04225.
* UDP-N-acetylmuramoyl-L-alanyl-gamma-D-glutamyl-L-lysine + D-Alanyl-D-alanine => UDPMurNAc(oyl-L-Ala-D-gamma-Glu-L-Lys-D-Ala-D-Ala). ATP + UDP-N-acetylmuramoyl-L-alanyl-gamma-D-glutamyl-L-lysine + D-Alanyl-D-alanine <=> ADP + Orthophosphate + UDPMurNAc(oyl-L-Ala-D-gamma-Glu-L-Lys-D-Ala-D-Ala) (R04573, EC 6.3.2.10). Catalysed by UDP-N-acetylmuramoyl-tripeptide--D-alanyl-D-alanine ligase: murF (DJ533_17550).
* UDPMurNAc(oyl-L-Ala-D-gamma-Glu-L-Lys-D-Ala-D-Ala) + di-trans,poly-cis-Undecaprenyl phosphate => MurAc(oyl-L-Ala-D-gamma-Glu-L-Lys-D-Ala-D-Ala)-diphospho-undecaprenol. UDPMurNAc(oyl-L-Ala-D-gamma-Glu-L-Lys-D-Ala-D-Ala) + di-trans,poly-cis-Undecaprenyl phosphate <=> UMP + MurAc(oyl-L-Ala-D-gamma-Glu-L-Lys-D-Ala-D-Ala)-diphospho-undecaprenol (R05629, EC 2.7.8.13). Catalysed by phospho-N-acetylmuramoyl-pentapeptide-transferase: DJ533_17545.
* MurAc(oyl-L-Ala-D-gamma-Glu-L-Lys-D-Ala-D-Ala)-diphospho-undecaprenol => Undecaprenyl-diphospho-N-acetylmuramoyl-(N-acetylglucosamine)-L-alanyl-gamma-D-glutamyl-L-lysyl-D-alanyl-D-alanine. MurAc(oyl-L-Ala-D-gamma-Glu-L-Lys-D-Ala-D-Ala)-diphospho-undecaprenol + UDP-N-acetyl-alpha-D-glucosamine <=> Undecaprenyl-diphospho-N-acetylmuramoyl-(N-acetylglucosamine)-L-alanyl-gamma-D-glutamyl-L-lysyl-D-alanyl-D-alanine + UDP (R05662, EC 2.4.1.227). Catalysed by UDP-N-acetylglucosamine--N-acetylmuramyl-(pentapeptide) pyrophosphoryl-undecaprenol N-acetylglucosamine transferase: murG (DJ533_03005).
* UDP-N-acetylmuramoyl-L-alanyl-D-glutamate => UDP-N-acetylmuramoyl-L-alanyl-gamma-D-glutamyl-meso-2,6-diaminopimelate. ATP + UDP-N-acetylmuramoyl-L-alanyl-D-glutamate + meso-2,6-Diaminoheptanedioate <=> ADP + Orthophosphate + UDP-N-acetylmuramoyl-L-alanyl-gamma-D-glutamyl-meso-2,6-diaminopimelate (R02788, EC 6.3.2.13). Catalysed by UDP-N-acetylmuramoyl-L-alanyl-D-glutamate--2,6-diaminopimelate ligase: DJ533_17555.
* UDP-N-acetylmuramoyl-L-alanyl-gamma-D-glutamyl-meso-2,6-diaminopimelate + D-Alanyl-D-alanine => UDP-N-acetylmuramoyl-L-alanyl-D-glutamyl-6-carboxy-L-lysyl-D-alanyl-D-alanine. ATP + UDP-N-acetylmuramoyl-L-alanyl-gamma-D-glutamyl-meso-2,6-diaminopimelate + D-Alanyl-D-alanine <=> ADP + Orthophosphate + UDP-N-acetylmuramoyl-L-alanyl-D-glutamyl-6-carboxy-L-lysyl-D-alanyl-D-alanine (R04617, EC 6.3.2.10). Catalysed by UDP-N-acetylmuramoyl-tripeptide--D-alanyl-D-alanine ligase: murF.
* UDP-N-acetylmuramoyl-L-alanyl-D-glutamyl-6-carboxy-L-lysyl-D-alanyl-D-alanine + di-trans,poly-cis-Undecaprenyl phosphate => Undecaprenyl-diphospho-N-acetylmuramoyl-L-alanyl-D-glutamyl-meso-2,6-diaminopimeloyl-D-alanyl-D-alanine. UDP-N-acetylmuramoyl-L-alanyl-D-glutamyl-6-carboxy-L-lysyl-D-alanyl-D-alanine + di-trans,poly-cis-Undecaprenyl phosphate <=> UMP + Undecaprenyl-diphospho-N-acetylmuramoyl-L-alanyl-D-glutamyl-meso-2,6-diaminopimeloyl-D-alanyl-D-alanine (R05630, EC 2.7.8.13). Catalysed by phospho-N-acetylmuramoyl-pentapeptide-transferase: DJ533_17545.
* Undecaprenyl-diphospho-N-acetylmuramoyl-L-alanyl-D-glutamyl-meso-2,6-diaminopimeloyl-D-alanyl-D-alanine => Undecaprenyl-diphospho-N-acetylmuramoyl-(N-acetylglucosamine)-L-alanyl-D-glutamyl-meso-2,6-diaminopimeloyl-D-alanyl-D-alanine. Undecaprenyl-diphospho-N-acetylmuramoyl-L-alanyl-D-glutamyl-meso-2,6-diaminopimeloyl-D-alanyl-D-alanine + UDP-N-acetyl-alpha-D-glucosamine <=> Undecaprenyl-diphospho-N-acetylmuramoyl-(N-acetylglucosamine)-L-alanyl-D-glutamyl-meso-2,6-diaminopimeloyl-D-alanyl-D-alanine + UDP (R05032, EC 2.4.1.227). Catalysed by UDP-N-acetylglucosamine--N-acetylmuramyl-(pentapeptide) pyrophosphoryl-undecaprenol N-acetylglucosamine transferase: murG.
* UDP-N-acetyl-3-(1-carboxyvinyl)-D-glucosamine => UDP-N-acetylmuramate. UDP-N-acetylmuramate + NADP+ <=> UDP-N-acetyl-3-(1-carboxyvinyl)-D-glucosamine + NADPH + H+ (R03192, EC 1.3.1.98). Catalysed by UDP-N-acetylmuramate dehydrogenase: murB.
* D-Alanine <=> D-Alanyl-D-alanine. ATP + 2 D-Alanine <=> ADP + Orthophosphate + D-Alanyl-D-alanine (R01150, EC 6.3.2.4). Catalysed by D-alanine-D-alanine ligase: DJ533_03015.
* trans,trans-Farnesyl diphosphate => di-trans,poly-cis-Undecaprenyl diphosphate. trans,trans-Farnesyl diphosphate + 8 Isopentenyl diphosphate <=> di-trans,poly-cis-Undecaprenyl diphosphate + 8 Diphosphate (R06447, EC 2.5.1.31). Catalysed by undecaprenyl diphosphate synthase: uppS (DJ533_08500).
* di-trans,poly-cis-Undecaprenyl diphosphate => di-trans,poly-cis-Undecaprenyl phosphate. di-trans,poly-cis-Undecaprenyl diphosphate + H2O <=> di-trans,poly-cis-Undecaprenyl phosphate + Orthophosphate (R05627, EC 3.6.1.27). Catalysed by undecaprenyl-diphosphatase: DJ533_06060; undecaprenyl-diphosphatase: DJ533_12215, DJ533_15600.

Other genes on the map:
* mtgA (DJ533_13655): monofunctional biosynthetic peptidoglycan transglycosylase [K03814; EC 2.4.99.28]
* ponA (DJ533_03770): penicillin-binding protein PBP1a [K05366; EC 2.4.99.28, 3.4.16.4]
* mrcB (DJ533_08310): penicillin-binding protein 1B [K05365; EC 2.4.99.28, 3.4.16.4]
* ftsW (DJ533_04230): putative lipid II flippase FtsW [K03588; EC 2.4.99.28]
* rodA (DJ533_10280): rod shape-determining protein RodA [K05837; EC 2.4.99.28]
* mrdA (DJ533_14630): penicillin-binding protein 2 [K05515; EC 3.4.16.4]
* ftsI (DJ533_17560): penicillin-binding protein PBP3 [K03587; EC 3.4.16.4]
* dacC (DJ533_06925): D-alanyl-D-alanine carboxypeptidase PBP5/6 [K07258; EC 3.4.16.4]
* DJ533_13105: D-alanyl-D-alanine carboxypeptidase [K07258; EC 3.4.16.4]
